# RNA processing > RNA modification > methylthiolation > tRNA methylthiotransferase

Organism: Brachypodium distachyon
Source: MapMan bin assignment (PLAZA 5.0)

Genes assigned to this bin (1):
- LOC100841365 (threonylcarbamoyladenosine tRNA methylthiotransferase)

Identifier: 16.5.6.1
Parent bin: RNA processing > RNA modification > methylthiolation
